Organism: Pikeienuella piscinae. Proteins placed by automatic annotation (unreviewed entries).

Sub-pathway: L-leucine from 3-methyl-2-oxobutanoate
Step 1 of 4: 2-isopropylmalate synthase (EC 2.3.3.13). Genes: leuA (G5B40_01880, A0A7L5BT14)
  3-methyl-2-oxobutanoate + acetyl-CoA + H2O = (2S)-2-isopropylmalate + CoA + H(+) [RHEA:21524]
Step 2 of 4: 3-isopropylmalate dehydratase (EC 4.2.1.33). Genes: leuC (G5B40_08115, A0A7L5BWA2), leuD (G5B40_08095, A0A7L5C0Q0)
  (2R,3S)-3-isopropylmalate = (2S)-2-isopropylmalate [RHEA:32287]
Step 3 of 4: 3-isopropylmalate dehydrogenase (EC 1.1.1.85). Genes: leuB (G5B40_07965, A0A7L5BY03)
  (2R,3S)-3-isopropylmalate + NAD(+) = 4-methyl-2-oxopentanoate + CO2 + NADH [RHEA:32271]
Step 4 of 4: branched-chain-amino-acid transaminase (EC 2.6.1.42). Genes: ilvE (G5B40_13305, A0A7L5C2E1)
  L-isoleucine + 2-oxoglutarate = (S)-3-methyl-2-oxopentanoate + L-glutamate [RHEA:24801]
  L-leucine + 2-oxoglutarate = 4-methyl-2-oxopentanoate + L-glutamate [RHEA:18321]
  L-valine + 2-oxoglutarate = 3-methyl-2-oxobutanoate + L-glutamate [RHEA:24813]

Pathway: L-leucine biosynthesis (amino-acid biosynthesis) in Pikeienuella piscinae.
